# Xylene degradation - Protaetiibacter sp. SSC-01
KEGG pathway proa00622
Organism: Protaetiibacter sp. SSC-01 (Prokaryotes > Bacteria > Actinomycetota > Protaetiibacter)
Genes are placed on KEGG's reference pathway by orthology. The organism may not use every step.
Only part of this genome's gene assignments is listed here.
Class: Metabolism > Xenobiotics biodegradation and metabolism

Reactions
4-Methylcatechol => 2-Hydroxy-5-methyl-cis,cis-muconic semialdehyde. 4-Methylcatechol + Oxygen <=> 2-Hydroxy-5-methyl-cis,cis-muconic semialdehyde (R05295, EC 1.13.11.2). Catalysed by catechol 2,3-dioxygenase: H4J02_00670.
2,3-Dihydroxytoluene => 2-Hydroxy-6-keto-2,4-heptadienoate. 2,3-Dihydroxytoluene + Oxygen <=> 2-Hydroxy-6-keto-2,4-heptadienoate (R04089, EC 1.13.11.2). Catalysed by catechol 2,3-dioxygenase: H4J02_00670.
